L-Threonine Degradation to Methylglyoxal (SMP0488997)

Organism: Trabulsiella guamensis ATCC 49490
Category: Metabolite Pathway / Metabolic
Propagated by homology from SMP0002118

Description
L-threonine is degrade into methylglyoxal (pyruvaldehyde) by first reacting with a NDA dependent threonine dehydrogenase resulting in the release of a hydrogen ion, an NADH and a 2-amino-3-oxobutanoate. The latter compound reacts spontaneously with a hydrogen ion resulting in the release of a carbon dioxide and a aminoacetone. The aminoacetone in turn reacts with an oxygen and a water molecule through an aminoacetone oxidase resulting in the release of a hydrogen peroxide, ammonium and a methylglyoxal which can then be incorporated in the methylglyoxal degradation pathways.

Reactions among these elements
1. L-2-Amino-3-oxobutanoic acid + Hydrogen Ion => Carbon dioxide + Aminoacetone

Proteins
L-idonate 5-dehydrogenase

Genes in the diagram
idnD, fimH

Compounds and other labels in the diagram
Aminoacetone; Ammonium; Carbon dioxide; Copper; Hydrogen Ion; Hydrogen peroxide; L-2-Amino-3-oxobutanoic acid; L-Threonine; NAD; NADH; NAD  H+; Oxygen; Protein; Pyruvaldehyde; Topaquinone; Water; Zinc (II) ion